Sulfur metabolism - Borreliella lanei
KEGG pathway blan00920
Organism: Borreliella lanei (Prokaryotes > Bacteria > Spirochaetota > Borreliella)
Derived from the reference map by orthology, which does not show that the pathway is active here.
Class: Metabolism > Energy metabolism

[Reactions]
- 3'-Phosphoadenylyl sulfate => Adenylyl sulfate. 3'-Phosphoadenylyl sulfate + H2O <=> Adenylyl sulfate + Orthophosphate (R00508, EC 3.1.3.7). Catalysed by bifunctional oligoribonuclease and PAP phosphatase NrnA: QIA23_03635.
- Sulfur => Hydrogen sulfide. Hydrogen sulfide + NAD+ <=> Sulfur + NADH + H+ (R10419, EC 1.8.1.18). Catalysed by CoA-dependent NAD(P)H sulfur oxidoreductase: QIA23_04200.
- Sulfur => Hydrogen sulfide. Hydrogen sulfide + NADP+ <=> Sulfur + NADPH + H+ (R10438, EC 1.8.1.18). Catalysed by CoA-dependent NAD(P)H sulfur oxidoreductase: QIA23_04200.

[Modules complete in this genome]
- Sulfur reduction, sulfur => sulfide (M00986)
